AGORA2 Parabacteroides distasonis ERR1022330: Heme synthesis
Organism: Parabacteroides distasonis ERR1022330
4 reactions.
Reactions are grouped by the subsystem they have in other AGORA2 strains.

1. glutamate-1-semialdehyde aminotransferase (G1SAT), EC 5.4.3.8
   L-Glutamate 1-semialdehyde <=> 5-Amino-4-oxopentanoate  (cytoplasm)

2. Porphobilinogen Synthase (PPBNGS), EC 4.2.1.24
   2 5-Amino-4-oxopentanoate => 2 Water + proton + Porphobilinogen  (cytoplasm)

3. Hydroxymethylbilane Synthase (HMBS), EC 2.5.1.61, 4.3.1.8
   Water + 4 Porphobilinogen => Hydroxymethylbilane + 4 Ammonium  (cytoplasm)

4. Uroporphyrinogen-Iii Synthase (UPP3S), EC 4.2.1.75
   Hydroxymethylbilane => Water + Uroporphyrinogen III  (cytoplasm)